Lipopolysaccharide biosynthesis in Hymenobacter persicinus

Class: Bacterial outer membrane biogenesis. Proteins placed by automatic annotation (unreviewed entries).

Member: 3-deoxy-8-phosphooctulonate synthase (EC 2.5.1.55). Genes: EWM57_16325 (A0A4Q5LCI4)
  D-arabinose 5-phosphate + phosphoenolpyruvate + H2O = 3-deoxy-alpha-D-manno-2-octulosonate-8-phosphate + phosphate [RHEA:14053]
